# Autophagy - other - Gymnogyps californianus (California condor)
KEGG pathway gcl04136
Organism: Gymnogyps californianus (California condor) (Eukaryotes > Animals > Birds > Accipitriformes)
The steps and any description are KEGG's general ones. This genome's genes are matched to them by orthology.
Class: Cellular Processes > Transport and catabolism

Autophagy is a degradative pathway for the removal of cytoplasmic materials in eukaryotic cells, and is characterized by the formation of a double-membrane structure called the autophagosome, either in a housekeeping capacity or during stress and senescence. The process of autophagy could be divided into several stages: induction, vesicle nucleation, elongation and closure, and fusion and digestion. Most essential autophagic machineries are conserved throughout eukaryotes (see map04140 for animals and map04138 for fungi). This map is for other eukaryotes including plants and protists, where autophagy related genes (ATGs) play similar roles in the life cycle. However, autophagy has been relatively less studied in lower eukaryotes.

Interactions and regulation (reference wiring, genes placed by orthology)
- RPTOR binds MTOR.
- The complex of RPTOR + MTOR inhibits the complex of ULK2 + ATG13 by phosphorylation.
- The complex of RPTOR + MTOR activates IGBP1.
- IGBP1 activates PPP2CB/PPP2CA.
- PPP2CB/PPP2CA inhibits the complex of ULK2 + ATG13 by dephosphorylation.
- ULK2 activates ATG13.
- PIK3C3 activates 1-Phosphatidyl-D-myo-inositol by phosphorylation.
- ATG10 activates ATG12.
- ATG5 binds ATG12.
- ATG16L1 binds the complex of ATG12 + ATG5.
- The complex of ATG16L1 + ATG12 + ATG5 indirectly activates GABARAPL2/GABARAPL1.
- The complex of ATG16L1 + ATG12 + ATG5 activates ATG3.
- ATG3 activates GABARAPL2/GABARAPL1.
- ATG4C group (ATG4C, ATG4A, ATG4B, ATG4D) activates GABARAPL2/GABARAPL1.
- ATG4C group inhibits the complex of GABARAPL2/GABARAPL1 + Phosphatidylethanolamine.
- ATG7 activates ATG12 and GABARAPL2/GABARAPL1.

Genes
- RPTOR (127023955): regulatory-associated protein of mTOR isoform X1 [K07204]
- MTOR (127024647): serine/threonine-protein kinase mTOR isoform X1 [K07203; EC 2.7.11.1]
- ULK2 (127024352): serine/threonine-protein kinase ULK2 isoform X1 [K08269; EC 2.7.11.1]
- ATG13 (127016509): autophagy-related protein 13 isoform X1 [K08331]
- IGBP1 (127019561): immunoglobulin-binding protein 1 isoform X1 [K17606]
- PPP2CB (127015565): serine/threonine-protein phosphatase 2A catalytic subunit beta isoform [K04382; EC 3.1.3.16]
- PPP2CA (127021867): serine/threonine-protein phosphatase 2A catalytic subunit alpha isoform [K04382; EC 3.1.3.16]
- ATG9A (127018454): autophagy-related protein 9A [K17907]
- ATG2B (127017433): autophagy-related protein 2 homolog B isoform X1 [K17906]
- WIPI2 (127022230): WD repeat domain phosphoinositide-interacting protein 2 isoform X1 [K17908]
- WIPI1 (127023970): WD repeat domain phosphoinositide-interacting protein 1 [K17908]
- BECN1 (127026623): beclin-1 isoform X1 [K08334]
- PIK3C3 (127027462): phosphatidylinositol 3-kinase catalytic subunit type 3 [K00914; EC 2.7.1.137]
- PIK3R4 (127013357): phosphoinositide 3-kinase regulatory subunit 4 [K08333; EC 2.7.11.1]
- ATG12 (127027508): ubiquitin-like protein ATG12 [K08336]
- ATG5 (127015101): autophagy protein 5 isoform X1 [K08339]
- ATG16L1 (127020382): autophagy-related protein 16-1 isoform X1 [K17890]
- ATG7 (127021515): ubiquitin-like modifier-activating enzyme ATG7 [K08337]
- ATG10 (127027547): ubiquitin-like-conjugating enzyme ATG10 [K17888]
- ATG3 (127029675): ubiquitin-like-conjugating enzyme ATG3 [K08343]
- GABARAPL2 (127021037): gamma-aminobutyric acid receptor-associated protein-like 2 [K08341]
- GABARAPL1 (127024693): gamma-aminobutyric acid receptor-associated protein-like 1 [K08341]
- ATG4C (127019285): cysteine protease ATG4C [K08342; EC 3.4.22.-]
- ATG4A (127019743): cysteine protease ATG4A isoform X1 [K08342; EC 3.4.22.-]
- ATG4B (127020156): cysteine protease ATG4B isoform X1 [K08342; EC 3.4.22.-]
- ATG4D (127028710): LOW QUALITY PROTEIN: cysteine protease ATG4D [K08342; EC 3.4.22.-]
